# Vitamin B6 metabolism - Blastomonas fulva
KEGG pathway bfw00750
Organism: Blastomonas fulva (Prokaryotes > Bacteria > Alphaproteobacteria > Blastomonas)
Derived from the reference map by orthology, which does not show that the pathway is active here.
Class: Metabolism > Metabolism of cofactors and vitamins

[Pyridoxal phosphate biosynthesis, erythrose-4P => pyridoxal-P (module M00124, partly present)]
(1) D-Erythrose 4-phosphate <=> 4-Phospho-D-erythronate. Reaction R01825. No gene is listed for this step.
(2) 4-Phospho-D-erythronate <=> 2-Oxo-3-hydroxy-4-phosphobutanoate. Reaction R04210. No gene is listed for this step.
(3) 2-Oxo-3-hydroxy-4-phosphobutanoate <=> O-Phospho-4-hydroxy-L-threonine. O-Phospho-4-hydroxy-L-threonine + 2-Oxoglutarate <=> 2-Oxo-3-hydroxy-4-phosphobutanoate + L-Glutamate (R05085, EC 2.6.1.52). Catalysed by phosphoserine aminotransferase: B5J99_10185.
(4) O-Phospho-4-hydroxy-L-threonine => 2-Amino-3-oxo-4-phosphonooxybutyrate. O-Phospho-4-hydroxy-L-threonine + NAD+ <=> 2-Amino-3-oxo-4-phosphonooxybutyrate + NADH + H+ (R05681, EC 1.1.1.262). Catalysed by 4-hydroxythreonine-4-phosphate dehydrogenase: B5J99_12630.
(5) 2-Amino-3-oxo-4-phosphonooxybutyrate => 3-Amino-2-oxopropyl phosphate. 2-Amino-3-oxo-4-phosphonooxybutyrate <=> 3-Amino-2-oxopropyl phosphate + CO2 (R07406, EC 1.1.1.262). Catalysed by 4-hydroxythreonine-4-phosphate dehydrogenase: B5J99_12630.
(6) 3-Amino-2-oxopropyl phosphate => Pyridoxine phosphate. 3-Amino-2-oxopropyl phosphate + 1-Deoxy-D-xylulose 5-phosphate <=> Pyridoxine phosphate + Orthophosphate + 2 H2O (R05838, EC 2.6.99.2). Catalysed by pyridoxine 5-phosphate synthase: B5J99_11825.
(7) Pyridoxine phosphate => Pyridoxal phosphate. Pyridoxine phosphate + Oxygen <=> Hydrogen peroxide + Pyridoxal phosphate (R00278, EC 1.4.3.5). Catalysed by pyridoxamine 5'-phosphate oxidase: B5J99_11100, B5J99_14775.

[Further reactions]
* O-Phospho-4-hydroxy-L-threonine => 4-Hydroxy-L-threonine. O-Phospho-4-hydroxy-L-threonine + H2O <=> 4-Hydroxy-L-threonine + Orthophosphate (R05086, EC 4.2.3.1). Catalysed by threonine synthase: B5J99_11880.
* Pyridoxine <=> Pyridoxal. Pyridoxine + Oxygen <=> Pyridoxal + Hydrogen peroxide (R01711, EC 1.4.3.5). Catalysed by pyridoxamine 5'-phosphate oxidase: B5J99_11100, B5J99_14775.
* Pyridoxamine phosphate => Pyridoxal phosphate. Pyridoxamine phosphate + H2O + Oxygen <=> Pyridoxal phosphate + Ammonia + Hydrogen peroxide (R00277, EC 1.4.3.5). Catalysed by pyridoxamine 5'-phosphate oxidase: B5J99_11100, B5J99_14775.
* Pyridoxamine <=> Pyridoxal. Pyridoxamine + H2O + Oxygen <=> Pyridoxal + Ammonia + Hydrogen peroxide (R01710, EC 1.4.3.5). Catalysed by pyridoxamine 5'-phosphate oxidase: B5J99_11100, B5J99_14775.
